Pathway: Basal transcription factors - Nematolebias whitei (Rio pearlfish)
KEGG pathway nwh03022
Organism: Nematolebias whitei (Rio pearlfish) (Eukaryotes > Animals > Fishes > other Teleostei)
Genes are placed on KEGG's reference pathway by orthology. The organism may not use every step.
Class: Genetic Information Processing > Transcription

[Genes]
  cdk7 (119413416): cyclin-dependent kinase 7 [K02202; EC 2.7.11.22, 2.7.11.23]
  tbpl1 (119418157): TATA box-binding protein-like 1 [K03120]
  tbpl2 (119427843): TATA box-binding protein-like 2 [K03120]
  tbp (119430056): TATA-box-binding protein [K03120]
  gtf2a1 (119418449): transcription initiation factor TFIIA large subunit [K03122]
  gtf2a2 (119430286): transcription initiation factor TFIIA small subunit [K03123]
  119414198: transcription initiation factor IIB [K03124]
  119414537: transcription initiation factor IIB [K03124]
  taf1 (119420674): transcription initiation factor TFIID subunit 1 [K03125; EC 2.3.1.48, 2.7.11.1]
  taf12 (119409286): transcription initiation factor TFIID subunit 12 [K03126]
  taf13 (119417190): transcription initiation factor TFIID subunit 13 [K03127]
  taf2 (119409570): transcription initiation factor TFIID subunit 2 [K03128]
  119411720: transcription initiation factor TFIID subunit 4 [K03129]
  119416146: transcription initiation factor TFIID subunit 4 [K03129]
  119416796: transcription initiation factor TFIID subunit 4 [K03129]
  119426426: transcription initiation factor TFIID subunit 4-like [K03129]
  taf5 (119422851): transcription initiation factor TFIID subunit 5 [K03130]
  taf5l (119423218): TAF5-like RNA polymerase II p300/CBP-associated factor-associated factor 65 kDa subunit 5L [K03130]
  taf6l (119415104): TAF6-like RNA polymerase II p300/CBP-associated factor-associated factor 65 kDa subunit 6L [K03131]
  taf6 (119420151): transcription initiation factor TFIID subunit 6 [K03131]
  taf7 (119408885): transcription initiation factor TFIID subunit 7 isoform X1 [K03132]
  taf10 (119417084): transcription initiation factor TFIID subunit 10 isoform X1 [K03134]
  taf11 (119416815): transcription initiation factor TFIID subunit 11 [K03135]
  gtf2e1 (119419046): transcription initiation factor TFIIE subunit alpha [K03136]
  gtf2e2 (119430799): transcription initiation factor TFIIE subunit beta [K03137]
  gtf2f1 (119422219): transcription initiation factor TFIIF subunit alpha [K03138]
  119418835: transcription initiation factor TFIIF subunit beta [K03139; EC 5.6.2.-]
  gtf2f2a (119428953): transcription initiation factor TFIIF subunit beta [K03139; EC 5.6.2.-]
  gtf2h1 (119415794): transcription initiation factor TFIIH subunit 1 [K03141]
  119413704: transcription initiation factor TFIIH subunit 2 [K03142]
  gtf2h3 (119413335): transcription initiation factor TFIIH subunit 3 [K03143]
  gtf2h4 (119425267): transcription initiation factor TFIIH subunit 4 [K03144]
  ccnh (119413603): cyclin H [K06634]
  mnat1 (119427709): CDK-activating kinase assembly factor MAT1 [K10842]
  ercc3 (119428934): general transcription and DNA repair factor IIH helicase subunit XPB [K10843; EC 5.6.2.4]
  ercc2 (119411411): general transcription and DNA repair factor IIH helicase subunit XPD [K10844; EC 5.6.2.3]
  gtf2h5 (119418233): TFIIH basal transcription factor complex TTD-A subunit [K10845]
  taf9 (119419856): transcription initiation factor TFIID subunit 9 [K14535]
  taf8 (119416697): transcription initiation factor TFIID subunit 8 [K14649]
  taf3 (119416383): transcription initiation factor TFIID subunit 3 [K14650]
